Peptidoglycan biosynthesis in Qipengyuania soli

Class: Cell wall biogenesis. Proteins placed by automatic annotation (unreviewed entries).

Member: D-alanine--D-alanine ligase (EC 6.3.2.4). Genes: ddl (IRL76_02140, A0A7S8F598)
  2 D-alanine + ATP = D-alanyl-D-alanine + ADP + phosphate + H(+) [RHEA:11224]
Member: UDP-N-acetylmuramate dehydrogenase (EC 1.3.1.98). Genes: murB (IRL76_02135, A0A7S8F5C6)
  UDP-N-acetyl-alpha-D-muramate + NADP(+) = UDP-N-acetyl-3-O-(1-carboxyvinyl)-alpha-D-glucosamine + NADPH + H(+) [RHEA:12248]
Member: glutamate racemase (EC 5.1.1.3). Genes: murI (IRL76_08065, A0A7S8F270)
  L-glutamate = D-glutamate [RHEA:12813]
Member: UDP-N-acetylmuramoyl-L-alanine--D-glutamate ligase (EC 6.3.2.9). Genes: murD (IRL76_02115, A0A7S8F592)
  UDP-N-acetyl-alpha-D-muramoyl-L-alanine + D-glutamate + ATP = UDP-N-acetyl-alpha-D-muramoyl-L-alanyl-D-glutamate + ADP + phosphate + H(+) [RHEA:16429]
Member: UDP-N-acetylglucosamine 1-carboxyvinyltransferase (EC 2.5.1.7). Genes: murA (IRL76_13490, A0A7S8F486)
  phosphoenolpyruvate + UDP-N-acetyl-alpha-D-glucosamine = UDP-N-acetyl-3-O-(1-carboxyvinyl)-alpha-D-glucosamine + phosphate [RHEA:18681]
Member: UDP-N-acetylmuramate--L-alanine ligase (EC 6.3.2.8). Genes: murC (IRL76_02130, A0A7S8F570)
  UDP-N-acetyl-alpha-D-muramate + L-alanine + ATP = UDP-N-acetyl-alpha-D-muramoyl-L-alanine + ADP + phosphate + H(+) [RHEA:23372]
Member: UDP-N-acetylmuramoyl-L-alanyl-D-glutamate--2,6-diaminopimelate ligase (EC 6.3.2.13). Genes: murE (IRL76_02100, A0A7S8ISZ0)
  UDP-N-acetyl-alpha-D-muramoyl-L-alanyl-D-glutamate + meso-2,6-diaminopimelate + ATP = UDP-N-acetyl-alpha-D-muramoyl-L-alanyl-gamma-D-glutamyl-meso-2,6-diaminopimelate + ADP + phosphate + H(+) [RHEA:23676]
Member: peptidoglycan glycosyltransferase (EC 2.4.99.28). Genes: IRL76_10640 (A0A7S8F315), IRL76_06190 (A0A7S8F4R2), mtgA (IRL76_01505, A0A7S8F514), IRL76_03135 (A0A7S8F5Q9), rodA (IRL76_05225, A0A7S8F6B6)
  [GlcNAc-(1->4)-Mur2Ac(oyl-L-Ala-gamma-D-Glu-L-Lys-D-Ala-D-Ala)](n)-di-trans,octa-cis-undecaprenyl diphosphate + beta-D-GlcNAc-(1->4)-Mur2Ac(oyl-L-Ala-gamma-D-Glu-L-Lys-D-Ala-D-Ala)-di-trans,octa-cis-undecaprenyl diphosphate = [GlcNAc-(1->4)-Mur2Ac(oyl-L-Ala-gamma-D-Glu-L-Lys-D-Ala-D-Ala)](n+1)-di-trans,octa-cis-undecaprenyl diphosphate + di-trans,octa-cis-undecaprenyl diphosphate + H(+) [RHEA:23708]
Member: UDP-N-acetylmuramoyl-tripeptide--D-alanyl-D-alanine ligase (EC 6.3.2.10). Genes: murF (IRL76_02105, A0A7S8IUT1)
  D-alanyl-D-alanine + UDP-N-acetyl-alpha-D-muramoyl-L-alanyl-gamma-D-glutamyl-meso-2,6-diaminopimelate + ATP = UDP-N-acetyl-alpha-D-muramoyl-L-alanyl-gamma-D-glutamyl-meso-2,6-diaminopimeloyl-D-alanyl-D-alanine + ADP + phosphate + H(+) [RHEA:28374]
Member: phospho-N-acetylmuramoyl-pentapeptide-transferase (EC 2.7.8.13). Genes: mraY (IRL76_02110, A0A7S8F2P5)
  UDP-N-acetyl-alpha-D-muramoyl-L-alanyl-gamma-D-glutamyl-meso-2,6-diaminopimeloyl-D-alanyl-D-alanine + di-trans,octa-cis-undecaprenyl phosphate = di-trans,octa-cis-undecaprenyl diphospho-N-acetyl-alpha-D-muramoyl-L-alanyl-D-glutamyl-meso-2,6-diaminopimeloyl-D-alanyl-D-alanine + UMP [RHEA:28386]
Member: undecaprenyldiphospho-muramoylpentapeptide beta-N-acetylglucosaminyltransferase (EC 2.4.1.227). Genes: murG (IRL76_02125, A0A7S8F5C1)
  di-trans,octa-cis-undecaprenyl diphospho-N-acetyl-alpha-D-muramoyl-L-alanyl-D-glutamyl-meso-2,6-diaminopimeloyl-D-alanyl-D-alanine + UDP-N-acetyl-alpha-D-glucosamine = di-trans,octa-cis-undecaprenyl diphospho-[N-acetyl-alpha-D-glucosaminyl-(1->4)]-N-acetyl-alpha-D-muramoyl-L-alanyl-D-glutamyl-meso-2,6-diaminopimeloyl-D-alanyl-D-alanine + UDP + H(+) [RHEA:31227]
Other members. Genes: amj (IRL76_05450, A0A7S8F3W5), IRL76_00055 (A0A7S8F4L9), IRL76_01305 (A0A7S8F4W9), IRL76_04635 (A0A7S8F624), IRL76_04095 (A0A7S8F634), IRL76_02400 (A0A7S8F6V9), murJ (IRL76_14435, A0A7S8IUT9), IRL76_05700 (A0A7S8IVD1)
